Pyridoxal phosphate biosynthesis in Phenylobacterium zucineum HLK1

Genome GCF_000017265.1 (Alphaproteobacteria); 6 of 8 orthologous groups present.

- PdxB, 4-phosphoerythronate dehydrogenase (COG1052; EC 1.1.1.290): PHZ_RS00170 (WP_012520593.1, 327 aa), PHZ_RS14705 (WP_041373578.1, 314 aa), PHZ_RS20410 (WP_012520400.1, 338 aa)
  4-phospho-D-erythronate + NAD(+) = (R)-3-hydroxy-2-oxo-4-phosphooxybutanoate + NADH + H(+)
- dxs, Deoxyxylulose-5-phosphate synthase (COG1154; EC 2.2.1.7): PHZ_RS04980 (WP_012521474.1, 638 aa)
  D-glyceraldehyde 3-phosphate + pyruvate + H(+) = 1-deoxy-D-xylulose 5-phosphate + CO2
- pdxA, 4-hydroxy-L-threonine phosphate dehydrogenase PdxA (COG1995; EC 1.1.1.262): PHZ_RS09430 (WP_012522262.1, 335 aa)
  4-(phosphooxy)-L-threonine + NAD(+) = 3-amino-2-oxopropyl phosphate + CO2 + NADH
- pdxJ, Pyridoxine 5'-phosphate synthase PdxJ (COG0854; EC 2.6.99.2): PHZ_RS10325 (WP_012522429.1, 253 aa)
  3-amino-2-oxopropyl phosphate + 1-deoxy-D-xylulose 5-phosphate = pyridoxine 5'-phosphate + phosphate + 2 H2O + H(+)
- pdxK, Pyridoxal/pyridoxine/pyridoxamine kinase (COG2240; EC 2.7.1.35): PHZ_RS00510 (WP_012520656.1, 281 aa)
  pyridoxal + ATP = pyridoxal 5'-phosphate + ADP + H(+)
- pdxH, Pyridoxine/pyridoxamine 5'-phosphate oxidase (COG0259; EC 1.4.3.5): PHZ_RS15170 (WP_012523285.1, 224 aa)
  (1) pyridoxamine 5'-phosphate + O2 + H2O = pyridoxal 5'-phosphate + H2O2 + NH4(+). (2) pyridoxine 5'-phosphate + O2 = pyridoxal 5'-phosphate + H2O2
Not found in this genome: SNZ1 (COG0214), SNZ2 (COG0311)
